Lipoprotein biosynthesis (N-acyl transfer) in Solitalea koreensis

Class: Protein modification. Proteins placed by automatic annotation (unreviewed entries).

Member: apolipoprotein N-acyltransferase (EC 2.3.1.269). Genes: lnt (SAMN06265350_101381, A0A521ASY7)
  N-terminal S-1,2-diacyl-sn-glyceryl-L-cysteinyl-[lipoprotein] + a glycerophospholipid = N-acyl-S-1,2-diacyl-sn-glyceryl-L-cysteinyl-[lipoprotein] + a 2-acyl-sn-glycero-3-phospholipid + H(+) [RHEA:48228]
